Prephenate biosynthesis in Streptosporangium subroseum

Class: Metabolic intermediate biosynthesis. Proteins placed by automatic annotation (unreviewed entries).

Other members. Genes: SAMN05216276_110620 (A0A239P9Z3)
